pyruvate fermentation to butanol I in Candidatus Alloclostridium intestinigallinarum
Subsystem of Alloclostridium_intestinigallinarum_corn_gapFilled_adapted (ParkinsonLab/Chicken_microbiome), a genome-scale metabolic model of Candidatus Alloclostridium intestinigallinarum. It holds 4 reactions and 2 genes.

reaction | equation | compartment | EC | gene rule | PMID
rxn00536_c0: Ethanol:NADP+ oxidoreductase | NADP + Ethanol <=> H+ + NADPH + Acetaldehyde | cytosol | 1.1.1.2 | k141_897_1370_312 | -
rxn00765_c0: Glycerol:NADP+ oxidoreductase | NADP + Glycerol <=> H+ + NADPH + D-Glyceraldehyde | cytosol | 1.1.1.2 | k141_485_1109_1921 or k141_897_1370_312 | -
rxn01939_c0: indole-3-ethanol:NADP+ oxidoreductase | NADP + Tryptophol <=> H+ + NADPH + Indoleacetaldehyde | cytosol | 1.1.1.2 | k141_897_1370_312 | -
rxn03546_c0: 6-Hydroxyhexanoate:NADP+ oxidoreductase | NADP + 6-Hydroxyhexanoate <=> H+ + NADPH + 6-Oxohexanoate | cytosol | 1.1.1.2 | k141_897_1370_312 | -

Genes: k141_897_1370_312, k141_485_1109_1921